Organism: Actinomyces bowdenii. Proteins placed by automatic annotation (unreviewed entries).

Other members. Genes: EII10_02945 (A0A3P1VA46)

Pathway: methylamine degradation (one-carbon metabolism) in Actinomyces bowdenii.
